Organism: Cucumis sativus
Source: MapMan bin assignment (MapMan store resource 536)

Galacturonokinase (1):
csav3_1g032190

MapMan bin: Carbohydrate metabolism > nucleotide sugar biosynthesis > UDP-D-galacturonic acid biosynthesis > salvage biosynthesis
Identifier: 3.13.4.2
Parent bin: Carbohydrate metabolism > nucleotide sugar biosynthesis > UDP-D-galacturonic acid biosynthesis
Child terms with annotated genes: Carbohydrate metabolism > nucleotide sugar biosynthesis > UDP-D-galacturonic acid biosynthesis > salvage biosynthesis > galacturonokinase (1)
